One subsystem of Psolitum (Penicillium-GEMs), a genome-scale metabolic model of Penicillium solitum: 8 reactions and 7 genes.
The model file names no subsystems; reactions are grouped by the subsystem or pathway that their identifiers have in BiGG, VMH, KEGG or MetaCyc, so a group may be only a fragment of its pathway.

reaction | equation | compartment | EC | gene rule | PMID
no name ENZRXNQT-6167 | riboflavin + ATP -> ADP + FMN + H+ | CCO-CYTOSOL | - | PENSP10T00000004680 | -
no name GLURS-ENZRXN | a tRNAglu + ATP + L-glutamate -> AMP + diphosphate + an L-glutamyl-[tRNAGlu] | CCO-CYTOSOL | - | PENSP10T00000002856 | -
no name GSAAMINOTRANS-ENZRXN | (S)-4-amino-5-oxopentanoate -> 5-aminolevulinate | CCO-CYTOSOL | - | PENSP10T00000001669 | -
no name ENZRXN-11916 | 2 5-aminolevulinate -> porphobilinogen + H+ + 2 H2O | CCO-CYTOSOL | - | PENSP10T00000008893 | -
no name OHMETHYLBILANESYN-ENZRXN | H2O + 4 porphobilinogen -> 4 ammonium + preuroporphyrinogen | CCO-CYTOSOL | - | PENSP10T00000002323 | -
no name ENZRXN66-1613 | preuroporphyrinogen -> uroporphyrinogen-III + H2O | CCO-CYTOSOL | - | PENSP10T00000001366 | -
SirA | uroporphyrinogen-III + S-adenosyl-L-methionine -> H+ + precorrin-1 + S-adenosyl-L-homocysteine | CCO-CYTOSOL | - | PENSP10T00000003762 | -
uroporphyrin-III C-methyltransferase (incorrect) | precorrin-1 + S-adenosyl-L-methionine -> precorrin-2 + S-adenosyl-L-homocysteine | CCO-CYTOSOL | - | PENSP10T00000003762 | -

Subsystem: adenosylcobalamin biosynthesis II (aerobic)